Organism: Candidatus Afipia apatlaquensis. Proteins placed by automatic annotation (unreviewed entries).

Sub-pathway: 5-aminolevulinate from glycine
Step 1 of 1: 5-aminolevulinate synthase (EC 2.3.1.37). Genes: hemA (G4V63_23720, A0A7C9RIZ6), hemA (G4V63_26340, A0A7C9RJZ4)
  succinyl-CoA + glycine + H(+) = 5-aminolevulinate + CO2 + CoA [RHEA:12921]

Sub-pathway: coproporphyrinogen-III from 5-aminolevulinate
Step 2 of 4: hydroxymethylbilane synthase (EC 2.5.1.61). Genes: hemC (G4V63_13470, A0A7C9RFL0), hemC (G4V63_29100, A0A7C9VSQ6)
  4 porphobilinogen + H2O = hydroxymethylbilane + 4 NH4(+) [RHEA:13185]
Step 3 of 4: uroporphyrinogen-III synthase (EC 4.2.1.75). Genes: G4V63_14185 (A0A7C9VN71)
  hydroxymethylbilane = uroporphyrinogen III + H2O [RHEA:18965]

Sub-pathway: protoporphyrinogen-IX from coproporphyrinogen-III (O2 route)
Step 1 of 1: coproporphyrinogen oxidase (EC 1.3.3.3). Genes: hemF (G4V63_09615, A0A7C9RFB5)
  coproporphyrinogen III + O2 + 2 H(+) = protoporphyrinogen IX + 2 CO2 + 2 H2O [RHEA:18257]

Sub-pathway: protoporphyrin-IX from protoporphyrinogen-IX
Step 1 of 1. Genes: hemJ (G4V63_15350, A0A7C9VNG6)
  protoporphyrinogen IX + 3 A = protoporphyrin IX + 3 AH2 [RHEA:62000]

Pathway: protoporphyrin-IX biosynthesis (porphyrin-containing compound metabolism) in Candidatus Afipia apatlaquensis.
